A KEGG organism pathway
Organism: Streptomyces harbinensis (Prokaryotes > Bacteria > Actinomycetota > Streptomyces)
Derived from the reference map by orthology, which does not show that the pathway is active here.
Only part of this genome's gene assignments is listed here.

Genes
* secA (HUT13_11345): preprotein translocase subunit SecA [K03070; EC 7.4.2.8]
* secD (HUT13_02545): preprotein translocase subunit SecD [K03072]
* secE (HUT13_09375): preprotein translocase subunit SecE [K03073]
* secF (HUT13_02540): preprotein translocase subunit SecF [K03074]
* secG (HUT13_05085): preprotein translocase subunit SecG [K03075]
* secY (HUT13_09105): preprotein translocase subunit SecY [K03076]
* ffh (HUT13_21955): signal recognition particle protein [K03106; EC 3.6.5.4]
* ftsY (HUT13_21925): fused signal recognition particle receptor [K03110]
* tatA (HUT13_03065): sec-independent protein translocase protein TatA [K03116]
* tatA (HUT13_25780): sec-independent protein translocase protein TatA [K03116]
* tatB (HUT13_18465): sec-independent protein translocase protein TatB [K03117]
* tatC (HUT13_03060): sec-independent protein translocase protein TatC [K03118]
* yajC (HUT13_02550): preprotein translocase subunit YajC [K03210]
* yidC (HUT13_13960): YidC/Oxa1 family membrane protein insertase [K03217]

The pathway described above: Bacterial secretion system - Streptomyces harbinensis
KEGG pathway shar03070
Class: Environmental Information Processing > Membrane transport
